Tricarboxylic acid cycle in Corynebacterium timonense

Class: Carbohydrate metabolism. Proteins placed by automatic annotation (unreviewed entries).

Sub-pathway: (S)-malate from fumarate
Step 1 of 1: fumarate hydratase (EC 4.2.1.2). Genes: fumC (SAMN04488539_1292, A0A1H1QLT6)
  (S)-malate = fumarate + H2O [RHEA:12460]

Sub-pathway: oxaloacetate from (S)-malate (quinone route)
Step 1 of 1: malate dehydrogenase (quinone) (EC 1.1.5.4). Genes: mqo (SAMN04488539_0667, A0A1H1N2A3)
  (S)-malate + a quinone = a quinol + oxaloacetate [RHEA:46012]

Sub-pathway: isocitrate from oxaloacetate
Step 1 of 2: citrate synthase (unknown stereospecificity) (EC 2.3.3.16); citrate (Si)-synthase (EC 2.3.3.1). Genes: SAMN04488539_1467 (A0A1H1RCT5), SAMN04488539_1665 (A0A1H1S4R3)
  oxaloacetate + acetyl-CoA + H2O = citrate + CoA + H(+) [RHEA:16845]
Step 2 of 2: aconitate hydratase (EC 4.2.1.3); 2-methylisocitrate dehydratase (EC 4.2.1.99). Genes: SAMN04488539_0909 (A0A1H1P1V4)
  citrate = D-threo-isocitrate [RHEA:10336]
  (2S,3R)-3-hydroxybutane-1,2,3-tricarboxylate = 2-methyl-cis-aconitate + H2O [RHEA:17941]

Sub-pathway: succinyl-CoA from 2-oxoglutarate (dehydrogenase route)
Step 1 of 1: dihydrolipoyllysine-residue succinyltransferase (EC 2.3.1.61); oxoglutarate dehydrogenase (succinyl-transferring) (EC 1.2.4.2). Genes: SAMN04488539_1231 (A0A1H1QCC0)
  N(6)-[(R)-dihydrolipoyl]-L-lysyl-[protein] + succinyl-CoA = N(6)-[(R)-S(8)-succinyldihydrolipoyl]-L-lysyl-[protein] + CoA [RHEA:15213]
  N(6)-[(R)-lipoyl]-L-lysyl-[protein] + 2-oxoglutarate + H(+) = N(6)-[(R)-S(8)-succinyldihydrolipoyl]-L-lysyl-[protein] + CO2 [RHEA:12188]
